Phosphatidylethanolamine biosynthesis in Mycolicibacterium poriferae

Class: Phospholipid metabolism. Proteins placed by automatic annotation (unreviewed entries).

Sub-pathway: phosphatidylethanolamine from CDP-diacylglycerol
Step 2 of 2: phosphatidylserine decarboxylase (EC 4.1.1.65). Genes: psd (MPOR_10920, A0A6N4V3N1)
  a 1,2-diacyl-sn-glycero-3-phospho-L-serine + H(+) = a 1,2-diacyl-sn-glycero-3-phosphoethanolamine + CO2 [RHEA:20828]
